# Pyruvate metabolism - Alicyclobacillus fastidiosus
KEGG pathway afas00620
Organism: Alicyclobacillus fastidiosus (Prokaryotes > Bacteria > Bacilli > Alicyclobacillus)
The steps and any description are KEGG's general ones. This genome's genes are matched to them by orthology.
Class: Metabolism > Carbohydrate metabolism

Pyruvate oxidation, pyruvate => acetyl-CoA (module M00307, complete in this genome)
1. Pyruvate + Thiamin diphosphate => 2-(alpha-Hydroxyethyl)thiamine diphosphate. Pyruvate + Thiamin diphosphate <=> 2-(alpha-Hydroxyethyl)thiamine diphosphate + CO2 (R00014, EC 1.2.4.1). Catalysed by pyruvate dehydrogenase E1 component subunit alpha: pdhA (NZD89_14905), pdhA (NZD89_25540); pyruvate dehydrogenase E1 component subunit beta: NZD89_14910, NZD89_25545.
2. 2-(alpha-Hydroxyethyl)thiamine diphosphate + Enzyme N6-(lipoyl)lysine <=> [Dihydrolipoyllysine-residue acetyltransferase] S-acetyldihydrolipoyllysine + Thiamin diphosphate (R03270, EC 1.2.4.1). Catalysed by pyruvate dehydrogenase E1 component subunit alpha: pdhA; pyruvate dehydrogenase E1 component subunit beta: NZD89_14910, NZD89_25545.
3. [Dihydrolipoyllysine-residue acetyltransferase] S-acetyldihydrolipoyllysine <=> Acetyl-CoA + Enzyme N6-(dihydrolipoyl)lysine. Acetyl-CoA + Enzyme N6-(dihydrolipoyl)lysine <=> CoA + [Dihydrolipoyllysine-residue acetyltransferase] S-acetyldihydrolipoyllysine (R02569, EC 2.3.1.12). Catalysed by pyruvate dehydrogenase E2 component (dihydrolipoyllysine-residue acetyltransferase): NZD89_05965, NZD89_14915, NZD89_25550.
Alternative to steps 1-3: Pyruvate => Acetyl-CoA. Pyruvate + CoA + NAD+ <=> Acetyl-CoA + CO2 + NADH + H+ (R00209, EC 1.2.1.104). Catalysed by pyruvate dehydrogenase E1 component subunit alpha: pdhA; pyruvate dehydrogenase E1 component subunit beta: NZD89_14910, NZD89_25545; dihydrolipoyl dehydrogenase: lpdA (NZD89_24010), lpdA (NZD89_25555); pyruvate dehydrogenase E2 component (dihydrolipoyllysine-residue acetyltransferase): NZD89_05965, NZD89_14915, NZD89_25550.
4. Enzyme N6-(dihydrolipoyl)lysine <=> Enzyme N6-(lipoyl)lysine. Enzyme N6-(dihydrolipoyl)lysine + NAD+ <=> Enzyme N6-(lipoyl)lysine + NADH + H+ (R07618, EC 1.8.1.4). Catalysed by dihydrolipoyl dehydrogenase: lpdA.

CAM (Crassulacean acid metabolism), dark (module M00168, complete in this genome)
1. Phosphoenolpyruvate + CO2 => Oxaloacetate. Orthophosphate + Oxaloacetate <=> H2O + Phosphoenolpyruvate + CO2 (R00345, EC 4.1.1.31). Catalysed by phosphoenolpyruvate carboxylase: ppc (NZD89_09635).
2. Oxaloacetate <=> (S)-Malate. (S)-Malate + NAD+ <=> Oxaloacetate + NADH + H+ (R00342, EC 1.1.1.37). Catalysed by malate dehydrogenase: mdh (NZD89_05575), NZD89_10055.

Further reactions
Pyruvate <=> Phosphoenolpyruvate. ATP + Pyruvate + Orthophosphate <=> AMP + Phosphoenolpyruvate + Diphosphate (R00206, EC 2.7.9.1). Catalysed by pyruvate, orthophosphate dikinase: ppdK (NZD89_07990).
Phosphoenolpyruvate => Pyruvate. ATP + Pyruvate <=> ADP + Phosphoenolpyruvate (R00200, EC 2.7.1.40). Catalysed by pyruvate kinase: pyk (NZD89_05545).
Acetate <=> Acetyl adenylate. ATP + Acetate <=> Diphosphate + Acetyl adenylate (R00316, EC 6.2.1.1). Catalysed by acetyl-CoA synthetase: NZD89_06230, acs (NZD89_19290).
Acetyl adenylate <=> Acetyl-CoA. Acetyl adenylate + CoA <=> AMP + Acetyl-CoA (R00236, EC 6.2.1.1). Catalysed by acetyl-CoA synthetase: NZD89_06230, acs.
Acetyl-CoA => Acetoacetyl-CoA. 2 Acetyl-CoA <=> CoA + Acetoacetyl-CoA (R00238, EC 2.3.1.9). Catalysed by acetyl-CoA C-acetyltransferase: NZD89_19945, NZD89_27350.
(S)-Malate <=> Pyruvate. (S)-Malate + NAD+ <=> Pyruvate + CO2 + NADH + H+ (R00214, EC 1.1.1.38). Catalysed by malate dehydrogenase (oxaloacetate-decarboxylating): NZD89_06600, NZD89_09615, NZD89_25110.
Acetate <=> Acetyl-CoA. Succinyl-CoA + Acetate <=> Acetyl-CoA + Succinate (R10343, EC 2.8.3.18). Catalysed by succinyl-CoA:acetate CoA-transferase: NZD89_23335.
Acetyl-CoA => Malonyl-CoA. ATP + Acetyl-CoA + HCO3- <=> ADP + Orthophosphate + Malonyl-CoA (R00742, EC 6.4.1.2). Catalysed by acetyl-CoA carboxylase, biotin carboxylase subunit: NZD89_11230, accC (NZD89_13435); acetyl-CoA carboxylase carboxyl transferase subunit alpha: NZD89_05540; acetyl-CoA carboxylase carboxyl transferase subunit beta: accD (NZD89_05535); acetyl-CoA carboxylase biotin carboxyl carrier protein: NZD89_11235, accB (NZD89_13430).
Acetyl-CoA <=> Acetate. Acetyl-CoA + Propanoate <=> Acetate + Propanoyl-CoA (R00928, EC 2.8.3.1). Catalysed by propionate CoA-transferase: NZD89_19925, NZD89_19940.
Acetyl-CoA => alpha-Isopropylmalate. alpha-Isopropylmalate + CoA <=> Acetyl-CoA + 3-Methyl-2-oxobutanoic acid + H2O (R01213, EC 2.3.3.13). Catalysed by 2-isopropylmalate synthase: NZD89_07790, NZD89_08265, cimA (NZD89_22480).
(R)-Lactate => Pyruvate. (R)-Lactate + 2 Ferricytochrome c <=> Pyruvate + 2 Ferrocytochrome c + 2 H+ (R00197, EC 1.1.2.4). Catalysed by D-lactate dehydrogenase (cytochrome): NZD89_22415.
Phosphoenolpyruvate => Pyruvate. Nucleoside triphosphate + Pyruvate <=> NDP + Phosphoenolpyruvate (R02320, EC 2.7.1.40). Catalysed by pyruvate kinase: pyk.
(S)-Malate <=> Fumarate. (S)-Malate <=> Fumarate + H2O (R01082, EC 4.2.1.2). Catalysed by fumarate hydratase, class I: NZD89_25045; fumarate hydratase subunit alpha: NZD89_12245; fumarate hydratase subunit beta: NZD89_12250.
(S)-Malate <=> Oxaloacetate. (S)-Malate + FAD <=> Oxaloacetate + FADH2 (R01257, EC 1.1.5.4). Catalysed by malate dehydrogenase (quinone): NZD89_06520.
(S)-Lactate => Acetate. (S)-Lactate + Oxygen <=> Acetate + CO2 + H2O (R00319, EC 1.13.12.4). Catalysed by lactate 2-monooxygenase: NZD89_22515.
Acetaldehyde <=> Acetyl-CoA. Acetaldehyde + CoA + NAD+ <=> Acetyl-CoA + NADH + H+ (R00228, EC 1.2.1.10). Catalysed by acetaldehyde dehydrogenase: NZD89_10105.
Acetaldehyde <=> Acetate. Acetaldehyde + NAD+ + H2O <=> Acetate + NADH + H+ (R00710, EC 1.2.1.3). Catalysed by aldehyde dehydrogenase (NAD+): NZD89_04505, NZD89_12290.
Ethanol <=> Acetaldehyde. Ethanol + NAD+ <=> Acetaldehyde + NADH + H+ (R00754, EC 1.1.1.1). Catalysed by alcohol dehydrogenase: NZD89_29125; S-(hydroxymethyl)glutathione dehydrogenase / alcohol dehydrogenase: NZD89_12745.
Methylglyoxal <=> (S)-Lactaldehyde. (S)-Lactaldehyde + NADP+ <=> Methylglyoxal + NADPH + H+ (R02260, EC 1.1.1.283). Catalysed by methylglyoxal/glyoxal reductase: NZD89_14620, NZD89_22485.

Other genes on the map
NZD89_09565: D-glycerate dehydrogenase [K00090; EC 1.1.1.79, 1.1.1.81, 1.1.1.215]

Compounds on the reference map, across all species
Pyruvate; Acetyl-CoA; Acetate; Oxaloacetate; Succinate; Formate; Thiamin diphosphate; Phosphoenolpyruvate; Malonyl-CoA; Acetaldehyde; Fumarate; (S)-Malate; (S)-Lactate; Acetyl phosphate; (R)-Lactate; Acetoacetyl-CoA; (S)-Lactaldehyde; Ethanol; Methylglyoxal; (R)-Lactaldehyde; (R)-2-Hydroxybutane-1,2,4-tricarboxylate; (R)-2-Ethylmalate; alpha-Isopropylmalate; Acetylenedicarboxylate; (R)-S-Lactoylglutathione; 2-Hydroxyethylenedicarboxylate; 2-(alpha-Hydroxyethyl)thiamine diphosphate; Acetyl adenylate; 2-Propylmalate; Enzyme N6-(lipoyl)lysine; Enzyme N6-(dihydrolipoyl)lysine; [Dihydrolipoyllysine-residue acetyltransferase] S-acetyldihydrolipoyllysine

Modules complete in this genome
CAM (Crassulacean acid metabolism), dark (M00168)
Pyruvate oxidation, pyruvate => acetyl-CoA (M00307)

Related pathways
Glycolysis / Gluconeogenesis; Citrate cycle (TCA cycle); Fatty acid biosynthesis; Alanine, aspartate and glutamate metabolism; Glycine, serine and threonine metabolism; Valine, leucine and isoleucine biosynthesis; Lysine biosynthesis; Glyoxylate and dicarboxylate metabolism; Propanoate metabolism; Butanoate metabolism; Nicotinate and nicotinamide metabolism
